A KEGG organism pathway
Organism: Actinoplanes ianthinogenes (Prokaryotes > Bacteria > Actinomycetota > Actinoplanes)
Projected from a reference pathway through KEGG orthologs, so not all of it need apply to this organism.

Reaction sequence 1:
(1) L-Valine <=> 3-Methyl-2-oxobutanoic acid. L-Valine + 2-Oxoglutarate <=> 3-Methyl-2-oxobutanoic acid + L-Glutamate (R01214, EC 2.6.1.42). Catalysed by branched-chain amino acid aminotransferase: Aiant_32020, ilvE1 (Aiant_51720), ilvE (Aiant_66410).
(2) 3-Methyl-2-oxobutanoic acid => 2-Dehydropantoate. 5,10-Methylenetetrahydrofolate + 3-Methyl-2-oxobutanoic acid + H2O <=> Tetrahydrofolate + 2-Dehydropantoate (R01226, EC 2.1.2.11). Catalysed by 3-methyl-2-oxobutanoate hydroxymethyltransferase: panB (Aiant_58040).
(3) 2-Dehydropantoate <=> (R)-Pantoate. (R)-Pantoate + NADP+ <=> 2-Dehydropantoate + NADPH + H+ (R02472, EC 1.1.1.169). Catalysed by 2-dehydropantoate 2-reductase: Aiant_01540, Aiant_24090.
(4) New starting compound: L-Aspartate => beta-Alanine. L-Aspartate <=> beta-Alanine + CO2 (R00489, EC 4.1.1.11). Catalysed by aspartate 1-decarboxylase: panD (Aiant_39220).
(5) (R)-Pantoate + beta-Alanine => Pantothenate. ATP + (R)-Pantoate + beta-Alanine <=> AMP + Diphosphate + Pantothenate (R02473, EC 6.3.2.1). Catalysed by pantoate--beta-alanine ligase: panC (Aiant_39230).

Reaction sequence 2:
(1) Pantothenate => D-4'-Phosphopantothenate. ATP + Pantothenate <=> ADP + D-4'-Phosphopantothenate (R03018, EC 2.7.1.33). Catalysed by type III pantothenate kinase: coaX (Aiant_39180).
(2) D-4'-Phosphopantothenate => (R)-4'-Phosphopantothenoyl-L-cysteine. CTP + D-4'-Phosphopantothenate + L-Cysteine <=> CMP + Diphosphate + (R)-4'-Phosphopantothenoyl-L-cysteine (R04231, EC 6.3.2.5). Catalysed by phosphopantothenoylcysteine decarboxylase / phosphopantothenate---cysteine ligase: Aiant_21510.
(3) (R)-4'-Phosphopantothenoyl-L-cysteine => Pantetheine 4'-phosphate. (R)-4'-Phosphopantothenoyl-L-cysteine <=> Pantetheine 4'-phosphate + CO2 (R03269, EC 4.1.1.36). Catalysed by phosphopantothenoylcysteine decarboxylase / phosphopantothenate---cysteine ligase: Aiant_21510.
(4) Pantetheine 4'-phosphate <=> Dephospho-CoA. ATP + Pantetheine 4'-phosphate <=> Diphosphate + Dephospho-CoA (R03035, EC 2.7.7.3). Catalysed by pantetheine-phosphate adenylyltransferase: coaD (Aiant_31620).
(5) Dephospho-CoA => CoA. ATP + Dephospho-CoA <=> ADP + CoA (R00130, EC 2.7.1.24). Catalysed by dephospho-CoA kinase: coaE (Aiant_61670).

Further reactions:
3-Aminopropanal => beta-Alanine. 3-Aminopropanal + NAD+ + H2O <=> beta-Alanine + NADH + H+ (R00904, EC 1.2.1.3). Catalysed by aldehyde dehydrogenase (NAD+): dhaS (Aiant_18370), Aiant_35190, Aiant_36110.
CoA + Apo-[acyl-carrier protein] => Acyl-carrier protein + Adenosine 3',5'-bisphosphate. CoA + Apo-[acyl-carrier protein] <=> Adenosine 3',5'-bisphosphate + Acyl-carrier protein (R01625, EC 2.7.8.7). Catalysed by holo-[acyl-carrier protein] synthase: acpS (Aiant_50040).
Pyruvate => (S)-2-Acetolactate. (S)-2-Acetolactate + CO2 <=> 2 Pyruvate (R00226, EC 2.2.1.6). Catalysed by acetolactate synthase I/II/III large subunit: ilvB_1 (Aiant_03500), ilvB_2 (Aiant_32080); acetolactate synthase I/III small subunit: ilvH (Aiant_32070).
(S)-2-Acetolactate => (R)-2,3-Dihydroxy-3-methylbutanoate. (R)-2,3-Dihydroxy-3-methylbutanoate + NADP+ <=> (S)-2-Acetolactate + NADPH + H+ (R04439, EC 1.1.1.86). Catalysed by ketol-acid reductoisomerase: ilvC (Aiant_32060).
(R)-2,3-Dihydroxy-3-methylbutanoate => 3-Methyl-2-oxobutanoic acid. (R)-2,3-Dihydroxy-3-methylbutanoate <=> 3-Methyl-2-oxobutanoic acid + H2O (R04441, EC 4.2.1.9). Catalysed by dihydroxy-acid dehydratase: ilvD (Aiant_32100).
5,6-Dihydrouracil => 3-Ureidopropionate. 5,6-Dihydrouracil + H2O <=> 3-Ureidopropionate (R02269, EC 3.5.2.2). Catalysed by dihydropyrimidinase: hydA (Aiant_11560).
3-Ureidopropionate => beta-Alanine. 3-Ureidopropionate + H2O <=> beta-Alanine + CO2 + Ammonia (R00905, EC 3.5.1.6). Catalysed by beta-ureidopropionase: Aiant_11550; beta-ureidopropionase / N-carbamoyl-L-amino-acid hydrolase: Aiant_91740.
Pantetheine => Pantetheine 4'-phosphate. ATP + Pantetheine <=> ADP + Pantetheine 4'-phosphate (R02971, EC 2.7.1.33). Catalysed by type III pantothenate kinase: coaX.
N-((R)-Pantothenoyl)-L-cysteine => (R)-4'-Phosphopantothenoyl-L-cysteine. ATP + N-((R)-Pantothenoyl)-L-cysteine <=> ADP + (R)-4'-Phosphopantothenoyl-L-cysteine (R04391, EC 2.7.1.33). Catalysed by type III pantothenate kinase: coaX.

Compounds on the reference map, across all species:
CoA; Pyruvate; L-Aspartate; Adenosine 3',5'-bisphosphate; L-Cysteine; beta-Alanine; Uracil; 3-Methyl-2-oxobutanoic acid; L-Valine; Acyl-carrier protein; 5,6-Dihydrouracil; (R)-Pantoate; Spermine; Pantetheine; Pantothenate; Dephospho-CoA; 2-Dehydropantoate; (R)-4-Dehydropantoate; (R)-3,3-Dimethylmalate; Pantetheine 4'-phosphate; 3-Ureidopropionate; D-4'-Phosphopantothenate; Apo-[acyl-carrier protein]; N-((R)-Pantothenoyl)-L-cysteine; (R)-2,3-Dihydroxy-3-methylbutanoate; (R)-4'-Phosphopantothenoyl-L-cysteine; 3-Aminopropanal; Pantothenol; (S)-2-Acetolactate; (R)-4-Phosphopantoate

The pathway described above: Pantothenate and CoA biosynthesis - Actinoplanes ianthinogenes
KEGG pathway aih00770
Class: Metabolism > Metabolism of cofactors and vitamins

Modules complete in this genome:
Valine/isoleucine biosynthesis, pyruvate => valine / 2-oxobutanoate => isoleucine (M00019)
Pantothenate biosynthesis, valine/L-aspartate => pantothenate (M00119)
Coenzyme A biosynthesis, pantothenate => CoA (M00120)

Related pathways:
Glycolysis / Gluconeogenesis; Pyrimidine metabolism; Alanine, aspartate and glutamate metabolism; Cysteine and methionine metabolism; Arginine and proline metabolism; beta-Alanine metabolism; Propanoate metabolism
